Complex: Predicted complex ABLIM2-APBA1-ARHGEF26-CASK and others
Organism: Homo sapiens
Complex Portal accession: CPX-14389

Components:
LIN7A (Protein lin-7 homolog A, UniProt O14910)
CASK (Peripheral plasma membrane protein CASK, UniProt O14936)
MPDZ (Multiple PDZ domain protein, UniProt O75970)
DLG4 (MAGUK scaffold protein DLG4, UniProt P78352)
APBA1 (Amyloid-beta A4 precursor protein-binding family A member 1, UniProt Q02410)
DLG1 (MAGUK scaffold protein DLG1, UniProt Q12959)
MPP3 (MAGUK p55 subfamily member 3, UniProt Q13368)
MPP2 (MAGUK p55 subfamily member 2, UniProt Q14168)
KIF26B (Kinesin-like protein KIF26B, UniProt Q2KJY2)
MPP7 (MAGUK p55 subfamily member 7, UniProt Q5T2T1)
PXDC1 (PX domain-containing protein 1, UniProt Q5TGL8)
ABLIM2 (Actin-binding LIM protein 2, UniProt Q6H8Q1)
PALS1 (Protein PALS1, UniProt Q8N3R9)
PATJ (InaD-like protein, UniProt Q8NI35)
ARHGEF26 (Rho guanine nucleotide exchange factor 26, UniProt Q96DR7)
CRB3 (Protein crumbs homolog 3, UniProt Q9BUF7)
LIN7B (Protein lin-7 homolog B, UniProt Q9HAP6)
LIN7C (Protein lin-7 homolog C, UniProt Q9NUP9)
PALS2 (Protein PALS2, UniProt Q9NZW5)

hu.MAP: huMAP3_11195.1
Evidence: machine learning method evidence used in automatic assertion (ECO:0008004)